Organism: Homo sapiens

Components:
- APOOL (MICOS complex subunit MIC27, UniProt Q6UXV4)
- CRACR2B (EF-hand calcium-binding domain-containing protein 4A, UniProt Q8N4Y2)
- CARD19 (Caspase recruitment domain-containing protein 19, UniProt Q96LW7)

hu.MAP: huMAP3_03249.1
Evidence: machine learning method evidence used in automatic assertion (ECO:0008004)

Complex: Predicted complex APOOL-CARD19-CRACR2B
Complex Portal accession: CPX-23781